Dimethylallyl diphosphate biosynthesis in Fusarium langsethiae

Class: Isoprenoid biosynthesis. Proteins placed by automatic annotation (unreviewed entries).

Sub-pathway: dimethylallyl diphosphate from isopentenyl diphosphate
Step 1 of 1: isopentenyl-diphosphate Delta-isomerase (EC 5.3.3.2). Genes: FLAG1_04912 (A0A0M9EY08)
  isopentenyl diphosphate = dimethylallyl diphosphate [RHEA:23284]
